# Novobiocin biosynthesis - Desulfosarcina ovata subsp. sediminis
KEGG pathway dov00401
Organism: Desulfosarcina ovata subsp. sediminis (Prokaryotes > Bacteria > Thermodesulfobacteriota > Desulfosarcina)
Genes are placed on KEGG's reference pathway by orthology. The organism may not use every step.
Class: Metabolism > Biosynthesis of other secondary metabolites

## Reactions
* L-Tyrosine <=> 3-(4-Hydroxyphenyl)pyruvate. L-Tyrosine + 2-Oxoglutarate <=> 3-(4-Hydroxyphenyl)pyruvate + L-Glutamate (R00734, EC 2.6.1.1, 2.6.1.9). Catalysed by aspartate aminotransferase: aspB (DSCO28_46510); histidinol-phosphate aminotransferase: hisC (DSCO28_01190); aspartate aminotransferase: DSCO28_49010.
